A KEGG organism pathway
Organism: Streptomyces gilvosporeus (Prokaryotes > Bacteria > Actinomycetota > Streptomyces)
Projected from a reference pathway through KEGG orthologs, so not all of it need apply to this organism.

Reactions:
* L-Glutamate => L-Glutamyl 5-phosphate. ATP + L-Glutamate <=> ADP + L-Glutamyl 5-phosphate (R00239, EC 2.7.2.11). Catalysed by glutamate 5-kinase: B1H19_14920.
* L-Glutamyl 5-phosphate => L-Glutamate 5-semialdehyde. L-Glutamate 5-semialdehyde + Orthophosphate + NADP+ <=> L-Glutamyl 5-phosphate + NADPH + H+ (R03313, EC 1.2.1.41). Catalysed by glutamate-5-semialdehyde dehydrogenase: B1H19_14910.
* OA-6129 C => Deacetylepithienamycin F. OA-6129 C + H2O <=> Deacetylepithienamycin F + Pantothenate (R10752, EC 3.5.1.-). Catalysed by putative pantetheine hydrolase: B1H19_17705.
* C23073 => 8-Dehydroxythienamycin. C23073 + H2O <=> 8-Dehydroxythienamycin + Pantothenate (R13547). Catalysed by putative pantetheine hydrolase: B1H19_17705.

The pathway described above: Carbapenem biosynthesis - Streptomyces gilvosporeus
KEGG pathway sgv00332
Class: Metabolism > Biosynthesis of other secondary metabolites

Carbapenems are broad-spectrum beta-lactam antibiotics, which are often considered as the antibiotics of last resort. A naturally occurring carbapenem, thienamycin, was first discovered in Streptomyces cattleya. This diagram shows how a simple carbapenem, carbapenem-3-carboxylate, is synthesized from malonyl-CoA and pyrroline-5-carboxylate. For structurally complex carbapenems, such as thienamycin, olivanic acid, epi-thienamycin and carbapenems of the OA-6129 group, uncertainty remains about the mechanism and timing for the inversion of the C-5 carbapenam bridgehead, the desaturation of the C-2/C-3 bond and the attachment of the C-2 and C-6 side chains.
